A KEGG organism pathway
Organism: Planktothrix agardhii (Prokaryotes > Bacteria > Cyanobacteriota > Planktothrix)
The steps and any description are KEGG's general ones. This genome's genes are matched to them by orthology.
Only part of this genome's gene assignments is listed here.

Reaction sequence 1:
1) Sulfate <=> Adenylyl sulfate. ATP + Sulfate <=> Diphosphate + Adenylyl sulfate (R00529, EC 2.7.7.4). Catalysed by sulfate adenylyltransferase: NIES204_08510.
2) Adenylyl sulfate => 3'-Phosphoadenylyl sulfate. ATP + Adenylyl sulfate <=> ADP + 3'-Phosphoadenylyl sulfate (R00509, EC 2.7.1.25). Catalysed by adenylylsulfate kinase: cysC (NIES204_41340).
3) 3'-Phosphoadenylyl sulfate => Sulfite. Thioredoxin + 3'-Phosphoadenylyl sulfate <=> Thioredoxin disulfide + Sulfite + Adenosine 3',5'-bisphosphate (R02021, EC 1.8.4.8). Catalysed by phosphoadenosine phosphosulfate reductase: NIES204_08770.
4) Sulfite <=> Hydrogen sulfide. Hydrogen sulfide + 6 Oxidized ferredoxin + 3 H2O <=> Sulfite + 6 Reduced ferredoxin + 6 H+ (R00859, EC 1.8.7.1). Catalysed by sulfite reductase (ferredoxin): sir (NIES204_27810).

Reaction sequence 2:
1) L-Serine => O-Acetyl-L-serine. L-Serine + Acetyl-CoA <=> O-Acetyl-L-serine + CoA (R00586, EC 2.3.1.30). Catalysed by serine O-acetyltransferase: cysE (NIES204_05390).
2) O-Acetyl-L-serine + Hydrogen sulfide => L-Cysteine. O-Acetyl-L-serine + Hydrogen sulfide <=> L-Cysteine + Acetate (R00897, EC 2.5.1.47). Catalysed by cysteine synthase: cysK (NIES204_00400), NIES204_05920.

Further reactions:
* Sulfate <=> Adenylyl sulfate. ADP + Sulfate <=> Orthophosphate + Adenylyl sulfate (R00530, EC 2.7.7.5). Catalysed by sulfate adenylyltransferase (ADP) / ATP adenylyltransferase: NIES204_00140.
* 3'-Phosphoadenylyl sulfate => Adenylyl sulfate. 3'-Phosphoadenylyl sulfate + H2O <=> Adenylyl sulfate + Orthophosphate (R00508, EC 3.1.3.7). Catalysed by 3'(2'), 5'-bisphosphate nucleotidase: NIES204_00380.
* Hydrogen sulfide => Polysulfide. n Hydrogen sulfide + n Quinone <=> Polysulfide + n Hydroquinone (R10152, EC 1.8.5.4). Catalysed by sulfide:quinone oxidoreductase: NIES204_09440.
* S-Sulfanylglutathione => Sulfite. S-Sulfanylglutathione + Oxygen + H2O <=> Glutathione + Sulfite (R08678, EC 1.13.11.18). Catalysed by sulfur dioxygenase: NIES204_02800.
* Thiosulfate => Sulfite. Thiosulfate + Cyanide ion <=> Sulfite + Thiocyanate (R01931, EC 2.8.1.1). Catalysed by thiosulfate/3-mercaptopyruvate sulfurtransferase: NIES204_17970.

Other genes on the map:
* cysA (NIES204_22600): sulfate transport system ATP-binding protein [K02045; EC 7.3.2.3]
* NIES204_22580: sulfate ABC transporter, inner membrane subunit CysT [K02046]
* cysW (NIES204_22590): sulfate transport system permease protein [K02047]
* NIES204_22560: sulfate ABC transporter, periplasmic sulfate-binding protein [K23163]

Name of this pathway: Sulfur metabolism - Planktothrix agardhii
KEGG pathway pagh00920
Class: Metabolism > Energy metabolism

Modules complete in this genome:
* Cysteine biosynthesis, serine => cysteine (M00021)
* Assimilatory sulfate reduction, sulfate => H2S (M00176)
